Pyridoxal phosphate biosynthesis in Ruminococcus gnavus ATCC 29149

Genome GCF_009831375.1 (Clostridia); 5 of 8 orthologous groups present.

- PdxB, 4-phosphoerythronate dehydrogenase (COG1052; EC 1.1.1.290): RGna_RS04180 (WP_004844853.1, 311 aa), RGna_RS17005 (WP_004844608.1, 328 aa)
- dxs, Deoxyxylulose-5-phosphate synthase (COG1154; EC 2.2.1.7): RGna_RS04100 (WP_004840257.1, 624 aa), RGna_RS11400 (WP_004841312.1, 585 aa)
- pdxK, Pyridoxal/pyridoxine/pyridoxamine kinase (COG2240; EC 2.7.1.35): RGna_RS10490 (WP_004844058.1, 284 aa)
- SNZ1, Pyridoxal 5'-phosphate synthase subunit PdxS (COG0214; EC 4.3.3.6): RGna_RS12175 (WP_004842745.1, 291 aa)
- SNZ2, Pyridoxal 5'-phosphate synthase subunit PdxT (glutamine amidotransferase) (COG0311; EC 4.3.3.6): RGna_RS12180 (WP_004842743.1, 198 aa)
Not found in this genome: pdxA (COG1995), pdxJ (COG0854), pdxH (COG0259)
